Cell wall organisation > pectin > homogalacturonan > biosynthesis
Medicago truncatula, MapMan bin assignment (PLAZA 5.0)

Identifier: 21.3.1.1
Parent bin: Cell wall organisation > pectin > homogalacturonan
Child terms with annotated genes: Cell wall organisation > pectin > homogalacturonan > biosynthesis > GAUT1:GAUT7 galacturonosyltransferase heterodimer (3); Cell wall organisation > pectin > homogalacturonan > biosynthesis > methyltransferase (QUA) (2); Cell wall organisation > pectin > homogalacturonan > biosynthesis > methyltransferase (CGR) (4)

Cell wall organisation > pectin > homogalacturonan > biosynthesis > GAUT1:GAUT7 galacturonosyltransferase heterodimer (3):
- Medtr7g074680
- Medtr7g075840
- Medtr8g033360

Cell wall organisation > pectin > homogalacturonan > biosynthesis > methyltransferase (QUA) (2):
Medtr8g432620, Medtr7g076150

Cell wall organisation > pectin > homogalacturonan > biosynthesis > methyltransferase (CGR) (4):
Medtr1g017220, Medtr3g109730, Medtr2g010540, Medtr4g097530
